One subsystem of Chlorella Ohadii GEM (fayazsoleymani/c_ohadii_GEM), a genome-scale metabolic model of Chlorella ohadii: 6 reactions and 7 genes.
The model file names no subsystems; reactions are grouped by the subsystem or pathway that their identifiers have in BiGG, VMH, KEGG or MetaCyc, so a group may be only a fragment of its pathway.

1. aspartate transcarbamylase;aspartate carbamoyltransferase, EC 2.1.3.2
   carbamoyl phosphate [cytoplasm] + L-aspartate [cytoplasm] + 5.67909e-06 prot_KAI7837626.1 [0] → N-carbamoyl-L-aspartate [cytoplasm] + phosphate [cytoplasm] + H+ [cytoplasm]
   Genes: KAI7835629.1
   KEGG R01397

2. Man8GlcNAc2 isomer 8A1,2,3B1,2 1,2-alpha-mannosidase
   Man8-GlcNAc2-protein-A123B12 + H2O → beta-D-mannopyranose + Man7GlcNAc2-protein-A123B2  (cytoplasm)
   Genes: KAI7835449.1 or KAI7837180.1

3. lysinemdashtRNA ligase, EC 6.1.1.6
   LYS-tRNAs + L-lysine + ATP → AMP + Charged-LYS-tRNAs + diphosphate  (cytoplasm)
   Genes: KAI7835655.1 and KAI7836054.1
   KEGG R03658

4. 5'-GMP-nucleotidase;guanosine-5'-phosphate phosphohydrolase;GMP 5'-nucleotidase, EC 3.1.3.5
   H2O [cytoplasm] + GMP [cytoplasm] → pmet_RXN-7609 [0]
   Genes: KAI7836112.1 or KAI7837934.1
   KEGG R01227

5. tRXN_DELTA1-PIPERIDEINE-2-6-DICARBOXYLATE_cy_mi
   (S)-2,3,4,5-tetrahydrodipicolinate [cytoplasm] → (S)-2,3,4,5-tetrahydrodipicolinate [mitochondrion]

6. tRXN_CPD1F-118_cy_en
   alpha-carotene [cytoplasm] → alpha-carotene [endoplasmicReticulum]

Genes: KAI7835629.1, KAI7835449.1, KAI7837180.1, KAI7835655.1, KAI7836054.1, KAI7836112.1, KAI7837934.1

Subsystem: UMP biosynthesis I